Pathway: Bacterial invasion of epithelial cells - Plasmodium gaboni
KEGG pathway pgab05100
Organism: Plasmodium gaboni (Eukaryotes > Protists > Alveolates > Apicomplexans)
Projected from a reference pathway through KEGG orthologs, so not all of it need apply to this organism.
Only part of this genome's gene assignments is listed here.
Class: Human Diseases > Infectious disease: bacterial

## Genes
PGSY75_1118800: hypothetical protein [K05757]
